Pathway: Glycine, serine and threonine metabolism - Ichthyobacterium seriolicida
KEGG pathway ise00260
Organism: Ichthyobacterium seriolicida (Prokaryotes > Bacteria > Bacteroidota > Ichthyobacterium)
Genes are placed on KEGG's reference pathway by orthology. The organism may not use every step.
Class: Metabolism > Amino acid metabolism

Serine is derived from 3-phospho-D-glycerate, an intermediate of glycolysis, and glycine is derived from serine. Threonine is an essential amino acid, which animals cannot synthesize. In bacteria and plants, threonine is derived from aspartate.

## Serine biosynthesis, glycerate-3P => serine (module M00020, partly present)
1. 3-Phospho-D-glycerate <=> 3-Phosphonooxypyruvate. 3-Phospho-D-glycerate + NAD+ <=> 3-Phosphonooxypyruvate + NADH + H+ (R01513, EC 1.1.1.95). Catalysed by D-3-phosphoglycerate dehydrogenase / 2-oxoglutarate reductase: JBKA6_0083, JBKA6_1227.
2. 3-Phosphonooxypyruvate <=> O-Phospho-L-serine. O-Phospho-L-serine + 2-Oxoglutarate <=> 3-Phosphonooxypyruvate + L-Glutamate (R04173, EC 2.6.1.52). Catalysed by phosphoserine aminotransferase: JBKA6_1228.
3. O-Phospho-L-serine => L-Serine. Reaction R00582. No gene is listed for this step.

## Further reactions
- 4-Phospho-L-aspartate => L-Aspartate 4-semialdehyde. L-Aspartate 4-semialdehyde + Orthophosphate + NADP+ <=> 4-Phospho-L-aspartate + NADPH + H+ (R02291, EC 1.2.1.11). Catalysed by aspartate-semialdehyde dehydrogenase: JBKA6_1208.
- Glycine <=> L-Serine. 5,10-Methylenetetrahydrofolate + Glycine + H2O <=> Tetrahydrofolate + L-Serine (R00945, EC 2.1.2.1). Catalysed by glycine hydroxymethyltransferase: JBKA6_0121.
- Dihydrolipoylprotein => Lipoylprotein. Dihydrolipoylprotein + NAD+ <=> Lipoylprotein + NADH + H+ (R03815, EC 1.8.1.4). Catalysed by dihydrolipoyl dehydrogenase: JBKA6_0914, JBKA6_1190.
- L-Serine => Phosphatidylserine. CDP-diacylglycerol + L-Serine <=> CMP + Phosphatidylserine (R01800, EC 2.7.8.8). Catalysed by CDP-diacylglycerol---serine O-phosphatidyltransferase: JBKA6_1036.
- 2-Phospho-D-glycerate <=> 3-Phospho-D-glycerate (R01518, EC 5.4.2.12). Catalysed by 2,3-bisphosphoglycerate-independent phosphoglycerate mutase: JBKA6_0176.

## Compounds on the reference map, across all species
CO2; Ammonia; Pyruvate; Glycine; Glyoxylate; L-Aspartate; L-Serine; L-Tryptophan; L-Cysteine; Tetrahydrofolate; 2-Oxobutanoate; Choline; 5,10-Methylenetetrahydrofolate; Hydroxypyruvate; L-Threonine; 3-Phospho-D-glycerate; Sarcosine; D-Glycerate; L-Homoserine; Creatine; 5-Aminolevulinate; L-Aspartate 4-semialdehyde; Methylglyoxal; Betaine aldehyde; Guanidinoacetate; 2-Phospho-D-glycerate; Betaine; D-Serine; 1,3-Diaminopropane; O-Phospho-L-serine; N,N-Dimethylglycine; O-Phospho-L-homoserine; [Protein]-S8-aminomethyldihydrolipoyllysine; Aminoacetone; Lipoylprotein; L-Cystathionine; Phosphatidylserine; Dihydrolipoylprotein; 4-Phospho-L-aspartate; (R)-1-Aminopropan-2-ol; 3-Phosphonooxypyruvate; L-2,4-Diaminobutanoate; L-2-Amino-3-oxobutanoic acid; L-Allothreonine; Ectoine; N(gamma)-Acetyldiaminobutyrate; 5-Hydroxyectoine; N(alpha)-Acetyl-L-2,4-diaminobutyrate

## Related pathways
- Glycolysis / Gluconeogenesis; Citrate cycle (TCA cycle); Purine metabolism; Alanine, aspartate and glutamate metabolism; Cysteine and methionine metabolism; Valine, leucine and isoleucine biosynthesis; Lysine biosynthesis; Arginine and proline metabolism; Cyanoamino acid metabolism; D-Amino acid metabolism; Glycerophospholipid metabolism; Sphingolipid metabolism; Pyruvate metabolism; Glyoxylate and dicarboxylate metabolism; Propanoate metabolism; Methane metabolism; Porphyrin metabolism
